D-erythroascorbate biosynthesis in Peltaster fructicola

Class: Cofactor biosynthesis. Proteins placed by automatic annotation (unreviewed entries).

Sub-pathway: dehydro-D-arabinono-1,4-lactone from D-arabinose
Step 2 of 2: D-arabinono-1,4-lactone oxidase (EC 1.1.3.37). Genes: AMS68_002001 (A0A6H0XP32)
  D-arabinono-1,4-lactone + O2 = dehydro-D-arabinono-1,4-lactone + H2O2 + H(+) [RHEA:23756]
